Pathway: Monobactam biosynthesis - Vibrio cholerae O1 O395
KEGG pathway vco00261
Organism: Vibrio cholerae O1 O395 (Prokaryotes > Bacteria > other Gammaproteobacteria > Vibrio)
Projected from a reference pathway through KEGG orthologs, so not all of it need apply to this organism.
Class: Metabolism > Biosynthesis of other secondary metabolites

[Reactions]
  L-Aspartate => 4-Phospho-L-aspartate. ATP + L-Aspartate <=> ADP + 4-Phospho-L-aspartate (R00480, EC 2.7.2.4). Catalysed by aspartate kinase: lysC (VC0395_A2809), VC0395_A0074, VC0395_0412; bifunctional aspartokinase / homoserine dehydrogenase 1: thrA (VC0395_A1943); bifunctional aspartokinase / homoserine dehydrogenase 2: metL (VC0395_A2257).
  Sulfate => Adenylyl sulfate. ATP + Sulfate <=> Diphosphate + Adenylyl sulfate (R00529, EC 2.7.7.4). Catalysed by sulfate adenylyltransferase subunit 1: cysN (VC0395_A2136); sulfate adenylyltransferase subunit 2: cysD (VC0395_A2137).
  Pyruvate + L-Aspartate 4-semialdehyde => (2S,4S)-4-Hydroxy-2,3,4,5-tetrahydrodipicolinate. L-Aspartate 4-semialdehyde + Pyruvate <=> (2S,4S)-4-Hydroxy-2,3,4,5-tetrahydrodipicolinate + H2O (R10147, EC 4.3.3.7). Catalysed by 4-hydroxy-tetrahydrodipicolinate synthase: dapA (VC0395_A1738).
  (2S,4S)-4-Hydroxy-2,3,4,5-tetrahydrodipicolinate => 2,3,4,5-Tetrahydrodipicolinate. 2,3,4,5-Tetrahydrodipicolinate + NAD+ + H2O <=> (2S,4S)-4-Hydroxy-2,3,4,5-tetrahydrodipicolinate + NADH + H+ (R04198, EC 1.17.1.8). Catalysed by 4-hydroxy-tetrahydrodipicolinate reductase: dapB (VC0395_A1970).
  (2S,4S)-4-Hydroxy-2,3,4,5-tetrahydrodipicolinate => 2,3,4,5-Tetrahydrodipicolinate. 2,3,4,5-Tetrahydrodipicolinate + NADP+ + H2O <=> (2S,4S)-4-Hydroxy-2,3,4,5-tetrahydrodipicolinate + NADPH + H+ (R04199, EC 1.17.1.8). Catalysed by 4-hydroxy-tetrahydrodipicolinate reductase: dapB.

[Other genes on the map]
  VC0395_A1691: putative aspartate-semialdehyde dehydrogenase [K00133; EC 1.2.1.11]
  asd (VC0395_A1621): aspartate-semialdehyde dehydrogenase [K00133; EC 1.2.1.11]
